Pathway: Inositol phosphate metabolism - Vibrio crassostreae
KEGG pathway vcra00562
Organism: Vibrio crassostreae (Prokaryotes > Bacteria > other Gammaproteobacteria > Vibrio)
Genes are placed on KEGG's reference pathway by orthology. The organism may not use every step.
Class: Metabolism > Carbohydrate metabolism

Reactions
* 1D-myo-Inositol 3-phosphate => myo-Inositol. 1D-myo-Inositol 3-phosphate + H2O <=> myo-Inositol + Orthophosphate (R01187, EC 3.1.3.25). Catalysed by myo-inositol-1(or 4)-monophosphatase: suhB (IS519_07445).
* Inositol 1-phosphate => myo-Inositol. Inositol 1-phosphate + H2O <=> myo-Inositol + Orthophosphate (R01185, EC 3.1.3.25). Catalysed by myo-inositol-1(or 4)-monophosphatase: suhB.
* Glycerone phosphate => D-Glyceraldehyde 3-phosphate. D-Glyceraldehyde 3-phosphate <=> Glycerone phosphate (R01015, EC 5.3.1.1). Catalysed by triosephosphate isomerase (TIM): tpiA (IS519_11605).
* myo-Inositol 4-phosphate => myo-Inositol. myo-Inositol 4-phosphate + H2O <=> myo-Inositol + Orthophosphate (R01186, EC 3.1.3.25). Catalysed by myo-inositol-1(or 4)-monophosphatase: suhB.
